Organism: Agrococcus jenensis. Proteins placed by automatic annotation (unreviewed entries).

Sub-pathway: UMP from uracil
Step 1 of 1: uracil phosphoribosyltransferase (EC 2.4.2.9). Genes: upp (EDD26_0509, A0A3N2AQ33)
  UMP + diphosphate = 5-phospho-alpha-D-ribose 1-diphosphate + uracil [RHEA:13017]

Pathway: UMP biosynthesis via salvage pathway (pyrimidine metabolism) in Agrococcus jenensis.
